Heme O biosynthesis in Aristophania vespae

Class: Porphyrin-containing compound metabolism. Proteins placed by automatic annotation (unreviewed entries).

Sub-pathway: heme O from protoheme
Step 1 of 1: heme o synthase (EC 2.5.1.141). Genes: ctaB (GT348_02975, A0A6P1ND36)
  heme b + (2E,6E)-farnesyl diphosphate + H2O = Fe(II)-heme o + diphosphate [RHEA:28070]
